Pathway: Two-component system - Planococcus antarcticus
KEGG pathway pana02020
Organism: Planococcus antarcticus (Prokaryotes > Bacteria > Bacilli > Planococcus)
Projected from a reference pathway through KEGG orthologs, so not all of it need apply to this organism.
Class: Environmental Information Processing > Signal transduction

[Interactions and regulation (reference wiring, genes placed by orthology)]
Orthophosphate is linked to BBH88_14325 [phoR] (relation type not given).
BBH88_14325 [phoR] activates BBH88_14330 [phoB1] by phosphorylation.
BBH88_14330 [phoB1] induces expression of BBH88_03515 [ALP].
BBH88_08295 [degS] activates BBH88_08300 [degU] by phosphorylation.
Potassium cation activates BBH88_05310 [kdpD].
BBH88_00650 [desK] activates BBH88_00645 [desR] by phosphorylation.
BBH88_00645 [desR] induces expression of BBH88_00655 [FAD6].
BBH88_06320 [liaR] induces expression of BBH88_06340 [liaI] and BBH88_06320 [liaR].
Oxygen is linked to BBH88_10125 [resE] (relation type not given).
BBH88_10125 [resE] activates BBH88_10120 [resD] by phosphorylation.
BBH88_03215 [vicK] activates BBH88_03210 [vicR] by phosphorylation.
Oxygen is linked to BBH88_10015 [nreB] (relation type not given).
BBH88_10015 [nreB] activates BBH88_10020 [nreC] by phosphorylation.
BBH88_10020 [nreC] induces expression of BBH88_10010 [nreA], BBH88_10015 [nreB], BBH88_10020 [nreC], BBH88_09990 [narG], BBH88_09995 [narH], BBH88_10000 [narJ] and BBH88_10005 [narI].
BBH88_15730 [yxdK] activates BBH88_15735 [yxdJ] by phosphorylation.
BBH88_15735 [yxdJ] induces expression of BBH88_15725 [yxdL] and BBH88_15720 [yxdM].
BBH88_08695 [arlS] activates BBH88_08690 [arlR] by phosphorylation.
BBH88_07940 [kinB] activates BBH88_06835 [spo0F] by phosphorylation.
BBH88_06835 [spo0F] activates BBH88_13835 [spo0B] by phosphorylation.
BBH88_13835 [spo0B] activates BBH88_12975 [spo0A] by phosphorylation.
Magnesium cation/Citrate is linked to BBH88_05550 [citS] (relation type not given).
BBH88_05550 [citS] activates BBH88_05555 [citT] by phosphorylation.
BBH88_17910 [yesM] activates BBH88_17915 [yesN]/BBH88_18290 [yesN] by phosphorylation.
BBH88_01970 [flgM] inhibits BBH88_01825 [fliA].

[Genes]
BBH88_14325: PAS domain-containing sensor histidine kinase [K07636; EC 2.7.13.3]
BBH88_14330: DNA-binding response regulator [K07658]
BBH88_03515: alkaline phosphatase [K01077; EC 3.1.3.1]
BBH88_13180: phosphate-binding protein [K02040]
BBH88_07170: serine protease [K04771; EC 3.4.21.107]
BBH88_02030: flagellin [K02406]
BBH88_01825: RNA polymerase subunit sigma [K02405]
BBH88_01990: flagellar motor protein MotA [K02556]
BBH88_05310: histidine kinase [K07646; EC 2.7.13.3]
BBH88_05570: transporter [K07793]
BBH88_05565: hypothetical protein [K07794]
BBH88_05560: tricarboxylic transport TctC [K07795]
BBH88_10125: histidine kinase [K07651; EC 2.7.13.3]
BBH88_10120: DNA-binding response regulator [K07775]
BBH88_09040: heme
BBH88_03215: cell wall metabolism sensor histidine kinase WalK [K07652; EC 2.7.13.3]
BBH88_03210: DNA-binding response regulator [K07668]
BBH88_03080: chromosomal replication initiation protein DnaA [K02313]
BBH88_15730: sensor histidine kinase [K11633; EC 2.7.13.3]
BBH88_15735: DNA-binding response regulator [K11634]
BBH88_15725: bacitracin ABC transporter ATP-binding protein [K11635]
BBH88_15720: ABC transporter permease [K11636]
BBH88_00340: D-alanyl-D-alanine carboxypeptidase [K07260; EC 3.4.17.14]
BBH88_02780: peptidase M15 [K07260; EC 3.4.17.14]
BBH88_08695: hypothetical protein [K18940; EC 2.7.13.3]
BBH88_08690: DNA-binding response regulator [K18941]
BBH88_07940: two-component sensor histidine kinase [K07697; EC 2.7.13.3]
BBH88_06835: two-component system response regulator [K02490]
BBH88_13835: sporulation protein [K06375; EC 2.7.-.-]
BBH88_12975: sporulation transcription factor Spo0A [K07699]
BBH88_05550: ATPase [K11637; EC 2.7.13.3]
BBH88_05555: response regulator [K11638]
BBH88_08040: NAD-dependent malic enzyme [K00027; EC 1.1.1.38]
BBH88_11745: MFS transporter [K08177]
BBH88_11785: MFS transporter [K08177]
BBH88_09990: nitrate reductase subunit alpha [K00370; EC 1.7.5.1, 1.7.99.-]
BBH88_09995: nitrate reductase subunit beta [K00371; EC 1.7.5.1, 1.7.99.-]
BBH88_10005: respiratory nitrate reductase subunit gamma [K00374; EC 1.7.5.1, 1.7.99.-]
BBH88_10000: nitrate reductase molybdenum cofactor assembly chaperone [K00373]
BBH88_02035: carbon storage regulator [K03563]
BBH88_08295: histidine kinase [K07777; EC 2.7.13.3]
BBH88_08300: DNA-binding response regulator [K07692]
BBH88_00650: sensor histidine kinase [K07778; EC 2.7.13.3]
BBH88_00645: DNA-binding response regulator [K07693]
BBH88_00655: fatty acid desaturase [K10255; EC 1.14.19.23, 1.14.19.45]
BBH88_06325: two-component sensor histidine kinase [K07681; EC 2.7.13.3]
BBH88_06320: DNA-binding response regulator [K11618]
BBH88_06340: ABC transporter permease [K11619]
BBH88_06330: hypothetical protein [K11622]
BBH88_10015: two-component sensor histidine kinase [K07683; EC 2.7.13.3]
BBH88_10020: DNA-binding response regulator [K07696]
BBH88_10010: GAF domain-containing protein [K10851]
BBH88_00575: transcriptional regulator [K04751]
BBH88_09865: type I glutamate--ammonia ligase [K01915; EC 6.3.1.2]
BBH88_17855: short-chain fatty acid transporter [K02106]
BBH88_06790: acetyl-CoA acetyltransferase [K00626; EC 2.3.1.9]
BBH88_09950: acetyl-CoA acetyltransferase [K00626; EC 2.3.1.9]
BBH88_13925: Tfp assembly type protein [K02650]
BBH88_08135: C4-dicarboxylate ABC transporter substrate-binding protein [K11688]
BBH88_12290: ABC transporter substrate-binding protein [K11688]
BBH88_16685: C4-dicarboxylate ABC transporter substrate-binding protein [K11688]
BBH88_17510: C4-dicarboxylate ABC transporter substrate-binding protein [K11688]
BBH88_08140: C4-dicarboxylate ABC transporter permease [K11689]
BBH88_12285: TRAP transporter small permease protein [K11689]
BBH88_16680: C4-dicarboxylate ABC transporter permease [K11689]
BBH88_17505: C4-dicarboxylate ABC transporter permease [K11689]
BBH88_08145: C4-dicarboxylate ABC transporter permease [K11690]
BBH88_12280: C4-dicarboxylate ABC transporter permease [K11690]
BBH88_16675: C4-dicarboxylate ABC transporter permease [K11690]
BBH88_17500: C4-dicarboxylate ABC transporter permease [K11690]
BBH88_06150: glutaminase
BBH88_17910: hypothetical protein [K07718; EC 2.7.13.3]
BBH88_17915: DNA-binding response regulator [K07720]
BBH88_18290: DNA-binding response regulator [K07720]
BBH88_16455: cytochrome ubiquinol oxidase subunit I [K00425; EC 7.1.1.7]
BBH88_16450: cytochrome
ubiquinol: oxidase subunit II [K00426; EC 7.1.1.7]
BBH88_12005: protein tyrosine phosphatase [K25307; EC 3.1.3.48]
BBH88_06920: UDP-N-acetylglucosamine 2-epimerase [K01791; EC 5.1.3.14]
BBH88_01970: flagellar biosynthesis anti-sigma factor FlgM [K02398]
